L-lysine biosynthesis via DAP pathway in Paracoccus sanguinis

Class: Amino-acid biosynthesis. Proteins placed by automatic annotation (unreviewed entries).

Sub-pathway: (S)-tetrahydrodipicolinate from L-aspartate
Step 1 of 4: aspartate kinase (EC 2.7.2.4). Genes: SAMN05444276_102659 (A0A1H2XXF8)
  L-aspartate + ATP = 4-phospho-L-aspartate + ADP [RHEA:23776]
Step 2 of 4: aspartate-semialdehyde dehydrogenase (EC 1.2.1.11). Genes: asd (SAMN05444276_10568, A0A099FZY0)
  L-aspartate 4-semialdehyde + phosphate + NADP(+) = 4-phospho-L-aspartate + NADPH + H(+) [RHEA:24284]
Step 3 of 4: 4-hydroxy-tetrahydrodipicolinate synthase (EC 4.3.3.7). Genes: dapA (SAMN05444276_1011196, A0A1H2U7D4)
  L-aspartate 4-semialdehyde + pyruvate = (2S,4S)-4-hydroxy-2,3,4,5-tetrahydrodipicolinate + H2O + H(+) [RHEA:34171]
Step 4 of 4: 4-hydroxy-tetrahydrodipicolinate reductase (EC 1.17.1.8). Genes: dapB (SAMN05444276_10782, A0A1H3C441)
  (S)-2,3,4,5-tetrahydrodipicolinate + NADP(+) + H2O = (2S,4S)-4-hydroxy-2,3,4,5-tetrahydrodipicolinate + NADPH + H(+) [RHEA:35331]
  (S)-2,3,4,5-tetrahydrodipicolinate + NAD(+) + H2O = (2S,4S)-4-hydroxy-2,3,4,5-tetrahydrodipicolinate + NADH + H(+) [RHEA:35323]

Sub-pathway: LL-2,6-diaminopimelate from (S)-tetrahydrodipicolinate (succinylase route)
Step 1 of 3: 2,3,4,5-tetrahydropyridine-2,6-dicarboxylate N-succinyltransferase (EC 2.3.1.117). Genes: dapD (SAMN05444276_102514, A0A1H2XI87)
  (S)-2,3,4,5-tetrahydrodipicolinate + succinyl-CoA + H2O = (S)-2-succinylamino-6-oxoheptanedioate + CoA [RHEA:17325]
Step 3 of 3: succinyl-diaminopimelate desuccinylase (EC 3.5.1.18). Genes: dapE (SAMN05444276_101432, A0A1H2RTQ7), SAMN05444276_101531 (A0A1H2S601)
  N-succinyl-(2S,6S)-2,6-diaminopimelate + H2O = (2S,6S)-2,6-diaminopimelate + succinate [RHEA:22608]

Sub-pathway: DL-2,6-diaminopimelate from LL-2,6-diaminopimelate
Step 1 of 1: diaminopimelate epimerase (EC 5.1.1.7). Genes: dapF (SAMN05444276_1011186, A0A1H2U753)
  (2S,6S)-2,6-diaminopimelate = meso-2,6-diaminopimelate [RHEA:15393]

Sub-pathway: L-lysine from DL-2,6-diaminopimelate
Step 1 of 1: diaminopimelate decarboxylase (EC 4.1.1.20). Genes: lysA (SAMN05444276_101880, A0A1H2T8N0)
  meso-2,6-diaminopimelate + H(+) = L-lysine + CO2 [RHEA:15101]
